# A6KGJ3
Organism: Rattus norvegicus (translated from human by orthology)
Evidence: text mining, prediction, high-throughput screens or automatic expansion of pathway diagrams; not curated as such by hand
Identifier: A6KGJ3

Text-mined or predicted regulation:
- Transcription factors without a cited paper, each regulates transcription of A6KGJ3: A0A8I5ZMQ8, Fos, Foxa1, Hnf4a, Spi1 [PAZAR, DoRothEA confidence D]; A6IYS9 [HOCOMOCO, ReMap, DoRothEA confidence C]; E2f4 [ENCODE-proximal]; Pou2f1 [ReMap, DoRothEA confidence D]